One carbon pool by folate - Hymenobacter cellulosivorans
KEGG pathway hcf00670
Organism: Hymenobacter cellulosivorans (Prokaryotes > Bacteria > Bacteroidota > Hymenobacter)
Derived from the reference map by orthology, which does not show that the pathway is active here.
Only part of this genome's gene assignments is listed here.
Class: Metabolism > Metabolism of cofactors and vitamins

C1-unit interconversion, prokaryotes (module M00140, partly present):
1. Tetrahydrofolate <=> 5,10-Methylenetetrahydrofolate. 5,10-Methylenetetrahydrofolate + Glycine + H2O <=> Tetrahydrofolate + L-Serine (R00945, EC 2.1.2.1). Catalysed by glycine hydroxymethyltransferase: MUN80_04875.
2. 5,10-Methylenetetrahydrofolate <=> 5,10-Methenyltetrahydrofolate. 5,10-Methylenetetrahydrofolate + NADP+ <=> 5,10-Methenyltetrahydrofolate + NADPH (R01220, EC 1.5.1.5). Catalysed by methylenetetrahydrofolate dehydrogenase (NADP+) / methenyltetrahydrofolate cyclohydrolase: MUN80_17415.
3. 5,10-Methenyltetrahydrofolate <=> 10-Formyltetrahydrofolate. 5,10-Methenyltetrahydrofolate + H2O <=> 10-Formyltetrahydrofolate + H+ (R01655, EC 3.5.4.9). Catalysed by methylenetetrahydrofolate dehydrogenase (NADP+) / methenyltetrahydrofolate cyclohydrolase: MUN80_17415.
4. 10-Formyltetrahydrofolate <=> Tetrahydrofolate. Reaction R00943.

Methionine degradation (module M00035, partly present):
1. L-Methionine => S-Adenosyl-L-methionine. Orthophosphate + Diphosphate + S-Adenosyl-L-methionine <=> ATP + L-Methionine + H2O (R00177, EC 2.5.1.6). Catalysed by S-adenosylmethionine synthetase: metK (MUN80_01430).
2. S-Adenosyl-L-methionine => S-Adenosyl-L-homocysteine. Reaction R04858.
3. S-Adenosyl-L-homocysteine => L-Homocysteine. S-Adenosyl-L-homocysteine + H2O <=> Adenosine + L-Homocysteine (R00192, EC 3.13.2.1). Catalysed by adenosylhomocysteinase: ahcY (MUN80_01160).
4. L-Serine + L-Homocysteine => L-Cystathionine. Reaction R01290.

Further reactions:
- 5-Methyltetrahydrofolate <=> Tetrahydrofolate. 5-Methyltetrahydrofolate + L-Homocysteine <=> Tetrahydrofolate + L-Methionine (R00946, EC 2.1.1.13). Catalysed by 5-methyltetrahydrofolate--homocysteine methyltransferase: metH (MUN80_03815).
- Tetrahydrofolate <=> 5,10-Methylenetetrahydrofolate. [Protein]-S8-aminomethyldihydrolipoyllysine + Tetrahydrofolate <=> Dihydrolipoylprotein + 5,10-Methylenetetrahydrofolate + Ammonia (R04125, EC 2.1.2.10). Catalysed by glycine cleavage system T protein (aminomethyltransferase): gcvT (MUN80_24250).
- 5,10-Methylenetetrahydrofolate <=> Dihydrofolate. dUMP + 5,10-Methylenetetrahydrofolate <=> Dihydrofolate + dTMP (R02101, EC 2.1.1.45). Catalysed by thymidylate synthase: MUN80_18890.
- Dihydrofolate <=> Tetrahydrofolate. Tetrahydrofolate + NAD+ <=> Dihydrofolate + NADH + H+ (R00936, EC 1.5.1.3). Catalysed by dihydrofolate reductase: MUN80_21960.
- Dihydrofolate <=> Tetrahydrofolate. Tetrahydrofolate + NADP+ <=> Dihydrofolate + NADPH + H+ (R00939, EC 1.5.1.3). Catalysed by dihydrofolate reductase: MUN80_21960.
- 5,10-Methylenetetrahydrofolate => 5-Methyltetrahydrofolate. 5-Methyltetrahydrofolate + NAD+ <=> 5,10-Methylenetetrahydrofolate + NADH + H+ (R07168, EC 1.5.1.54). Catalysed by methylenetetrahydrofolate reductase (NADH): metF (MUN80_03820).
- 5,10-Methenyltetrahydrofolate => Folinic acid. Folinic acid <=> 5,10-Methenyltetrahydrofolate + H2O (R02300, EC 2.1.2.10). Catalysed by glycine cleavage system T protein (aminomethyltransferase): gcvT.
- Folinic acid => 5,10-Methenyltetrahydrofolate. ATP + Folinic acid + H+ <=> ADP + Orthophosphate + 5,10-Methenyltetrahydrofolate (R02301, EC 6.3.3.2). Catalysed by 5-formyltetrahydrofolate cyclo-ligase: MUN80_03395.
- 5,10-Methenyltetrahydrofolate => Tetrahydrofolate. 5'-Phosphoribosylglycinamide + 5,10-Methenyltetrahydrofolate + H2O <=> 5'-Phosphoribosyl-N-formylglycinamide + Tetrahydrofolate (R04326, EC 2.1.2.2). Catalysed by phosphoribosylglycinamide formyltransferase 1: purN (MUN80_02445).
- 10-Formyltetrahydrofolate => Tetrahydrofolate. 10-Formyltetrahydrofolate + H2O <=> Formate + Tetrahydrofolate (R00944, EC 3.5.1.10). Catalysed by formyltetrahydrofolate deformylase: purU (MUN80_13505).
- 10-Formyltetrahydrofolate <=> Tetrahydrofolate. 10-Formyltetrahydrofolate + 5'-Phosphoribosylglycinamide <=> Tetrahydrofolate + 5'-Phosphoribosyl-N-formylglycinamide (R04325, EC 2.1.2.2). Catalysed by phosphoribosylglycinamide formyltransferase 1: purN.
- 10-Formyltetrahydrofolate <=> Tetrahydrofolate. 10-Formyltetrahydrofolate + 1-(5'-Phosphoribosyl)-5-amino-4-imidazolecarboxamide <=> Tetrahydrofolate + 1-(5'-Phosphoribosyl)-5-formamido-4-imidazolecarboxamide (R04560, EC 2.1.2.3). Catalysed by phosphoribosylaminoimidazolecarboxamide formyltransferase / IMP cyclohydrolase: purH (MUN80_07940).
- Folate => Tetrahydrofolate. Tetrahydrofolate + 2 NAD+ <=> Folate + 2 NADH + 2 H+ (R00937, EC 1.5.1.3). Catalysed by dihydrofolate reductase: MUN80_21960.
- Folate => Tetrahydrofolate. Tetrahydrofolate + 2 NADP+ <=> Folate + 2 NADPH + 2 H+ (R00940, EC 1.5.1.3). Catalysed by dihydrofolate reductase: MUN80_21960.
- Folate <=> Dihydrofolate. Dihydrofolate + NAD+ <=> Folate + NADH + H+ (R02235, EC 1.5.1.3). Catalysed by dihydrofolate reductase: MUN80_21960.
- Folate <=> Dihydrofolate. Dihydrofolate + NADP+ <=> Folate + NADPH + H+ (R02236, EC 1.5.1.3). Catalysed by dihydrofolate reductase: MUN80_21960.

Other genes on the map:
- gcvP (MUN80_03005): aminomethyl-transferring glycine dehydrogenase [K00281; EC 1.4.4.2]
- lpdA (MUN80_02875): dihydrolipoyl dehydrogenase [K00382; EC 1.8.1.4]
- lpdA (MUN80_11855): dihydrolipoyl dehydrogenase [K00382; EC 1.8.1.4]
- gcvH (MUN80_01760): glycine cleavage system H protein [K02437]

Modules complete in this genome:
- Tetrahydrofolate biosynthesis, GTP => THF (M00126)
- Glycine cleavage system (M00621)
